# Pyrimidine metabolism - Microbacterium fluminis CJ88
KEGG pathway mflm00240
Organism: Microbacterium fluminis CJ88
Derived from the reference map by orthology, which does not show that the pathway is active here.
Only part of this genome's gene assignments is listed here.
Class: Metabolism > Nucleotide metabolism

[Reactions]
* Orotate + 5-Phospho-alpha-D-ribose 1-diphosphate <=> Orotidine 5'-phosphate. Orotidine 5'-phosphate + Diphosphate <=> Orotate + 5-Phospho-alpha-D-ribose 1-diphosphate (R01870, EC 2.4.2.10). Catalysed by orotate phosphoribosyltransferase: pyrE (ACSJDX_08000).
* dTMP => dTDP. ATP + dTMP <=> ADP + dTDP (R02094, EC 2.7.4.9). Catalysed by dTMP kinase: tmk (ACSJDX_02055).
* dUMP => dUDP. ATP + dUMP <=> ADP + dUDP (R02098, EC 2.7.4.9). Catalysed by dTMP kinase: tmk.
